Organism: Oceanidesulfovibrio indonesiensis. Proteins placed by automatic annotation (unreviewed entries).

Member: D-alanine--D-alanine ligase (EC 6.3.2.4). Genes: ddl (DPQ33_17365, A0A7M3MAW3)
  2 D-alanine + ATP = D-alanyl-D-alanine + ADP + phosphate + H(+) [RHEA:11224]
Member: UDP-N-acetylmuramate dehydrogenase (EC 1.3.1.98). Genes: murB (DPQ33_00655, A0A7M3MJB5)
  UDP-N-acetyl-alpha-D-muramate + NADP(+) = UDP-N-acetyl-3-O-(1-carboxyvinyl)-alpha-D-glucosamine + NADPH + H(+) [RHEA:12248]
Member: UDP-N-acetylmuramoyl-L-alanine--D-glutamate ligase (EC 6.3.2.9). Genes: murD (DPQ33_00635, A0A7M3MIY5)
  UDP-N-acetyl-alpha-D-muramoyl-L-alanine + D-glutamate + ATP = UDP-N-acetyl-alpha-D-muramoyl-L-alanyl-D-glutamate + ADP + phosphate + H(+) [RHEA:16429]
Member: UDP-N-acetylglucosamine 1-carboxyvinyltransferase (EC 2.5.1.7). Genes: murA (DPQ33_12110, A0A7M3MDN4)
  phosphoenolpyruvate + UDP-N-acetyl-alpha-D-glucosamine = UDP-N-acetyl-3-O-(1-carboxyvinyl)-alpha-D-glucosamine + phosphate [RHEA:18681]
Member: UDP-N-acetylmuramate--L-alanine ligase (EC 6.3.2.8). Genes: murC (DPQ33_00650, A0A7M3MIZ7)
  UDP-N-acetyl-alpha-D-muramate + L-alanine + ATP = UDP-N-acetyl-alpha-D-muramoyl-L-alanine + ADP + phosphate + H(+) [RHEA:23372]
Member: UDP-N-acetylmuramoyl-L-alanyl-D-glutamate--2,6-diaminopimelate ligase (EC 6.3.2.13). Genes: murE (DPQ33_00620, A0A7M3MJ09)
  UDP-N-acetyl-alpha-D-muramoyl-L-alanyl-D-glutamate + meso-2,6-diaminopimelate + ATP = UDP-N-acetyl-alpha-D-muramoyl-L-alanyl-gamma-D-glutamyl-meso-2,6-diaminopimelate + ADP + phosphate + H(+) [RHEA:23676]
Member: peptidoglycan glycosyltransferase (EC 2.4.99.28). Genes: DPQ33_14985 (A0A7M3MBE7), pbpC (DPQ33_14855, A0A7M3MBS0), DPQ33_10015 (A0A7M3MEZ0), rodA (DPQ33_07995, A0A7M3MFM0)
  [GlcNAc-(1->4)-Mur2Ac(oyl-L-Ala-gamma-D-Glu-L-Lys-D-Ala-D-Ala)](n)-di-trans,octa-cis-undecaprenyl diphosphate + beta-D-GlcNAc-(1->4)-Mur2Ac(oyl-L-Ala-gamma-D-Glu-L-Lys-D-Ala-D-Ala)-di-trans,octa-cis-undecaprenyl diphosphate = [GlcNAc-(1->4)-Mur2Ac(oyl-L-Ala-gamma-D-Glu-L-Lys-D-Ala-D-Ala)](n+1)-di-trans,octa-cis-undecaprenyl diphosphate + di-trans,octa-cis-undecaprenyl diphosphate + H(+) [RHEA:23708]
Member: UDP-N-acetylmuramoyl-tripeptide--D-alanyl-D-alanine ligase (EC 6.3.2.10). Genes: murF (DPQ33_00625, A0A7M3MJ21)
  D-alanyl-D-alanine + UDP-N-acetyl-alpha-D-muramoyl-L-alanyl-gamma-D-glutamyl-meso-2,6-diaminopimelate + ATP = UDP-N-acetyl-alpha-D-muramoyl-L-alanyl-gamma-D-glutamyl-meso-2,6-diaminopimeloyl-D-alanyl-D-alanine + ADP + phosphate + H(+) [RHEA:28374]
Member: phospho-N-acetylmuramoyl-pentapeptide-transferase (EC 2.7.8.13). Genes: mraY (DPQ33_00630, A0A7M3MJT6)
  UDP-N-acetyl-alpha-D-muramoyl-L-alanyl-gamma-D-glutamyl-meso-2,6-diaminopimeloyl-D-alanyl-D-alanine + di-trans,octa-cis-undecaprenyl phosphate = di-trans,octa-cis-undecaprenyl diphospho-N-acetyl-alpha-D-muramoyl-L-alanyl-D-glutamyl-meso-2,6-diaminopimeloyl-D-alanyl-D-alanine + UMP [RHEA:28386]
Member: undecaprenyldiphospho-muramoylpentapeptide beta-N-acetylglucosaminyltransferase (EC 2.4.1.227). Genes: murG (DPQ33_00645, A0A7M3MJP4)
  di-trans,octa-cis-undecaprenyl diphospho-N-acetyl-alpha-D-muramoyl-L-alanyl-D-glutamyl-meso-2,6-diaminopimeloyl-D-alanyl-D-alanine + UDP-N-acetyl-alpha-D-glucosamine = di-trans,octa-cis-undecaprenyl diphospho-[N-acetyl-alpha-D-glucosaminyl-(1->4)]-N-acetyl-alpha-D-muramoyl-L-alanyl-D-glutamyl-meso-2,6-diaminopimeloyl-D-alanyl-D-alanine + UDP + H(+) [RHEA:31227]
Other members. Genes: DPQ33_15230 (A0A7M3MC81), mviN (DPQ33_12120, A0A7M3MCX4), mviN (DPQ33_02900, A0A7M3MI13)

Pathway: peptidoglycan biosynthesis (cell wall biogenesis) in Oceanidesulfovibrio indonesiensis.
